Protoporphyrin-IX biosynthesis in Gracilibacillus dipsosauri

Class: Porphyrin-containing compound metabolism. Proteins placed by automatic annotation (unreviewed entries).

Sub-pathway: 5-aminolevulinate from L-glutamyl-tRNA(Glu)
Step 1 of 2: glutamyl-tRNA reductase (EC 1.2.1.70). Genes: hemA (DLJ74_07395, A0A317KZQ7)
  (S)-4-amino-5-oxopentanoate + tRNA(Glu) + NADP(+) = L-glutamyl-tRNA(Glu) + NADPH + H(+) [RHEA:12344]
Step 2 of 2: glutamate-1-semialdehyde 2,1-aminomutase (EC 5.4.3.8). Genes: hemL (DLJ74_07420, A0A317KXZ3), hemL (DLJ74_18400, A0A317KYX7)
  (S)-4-amino-5-oxopentanoate = 5-aminolevulinate [RHEA:14265]

Sub-pathway: coproporphyrinogen-III from 5-aminolevulinate
Step 1 of 4: porphobilinogen synthase (EC 4.2.1.24). Genes: DLJ74_07415 (A0A317KYW1)
  2 5-aminolevulinate = porphobilinogen + 2 H2O + H(+) [RHEA:24064]
Step 3 of 4: uroporphyrinogen-III synthase (EC 4.2.1.75). Genes: DLJ74_07410 (A0A317KY58)
  hydroxymethylbilane = uroporphyrinogen III + H2O [RHEA:18965]
Step 4 of 4: uroporphyrinogen decarboxylase (EC 4.1.1.37). Genes: hemE (DLJ74_15085, A0A317KWU9)
  uroporphyrinogen III + 4 H(+) = coproporphyrinogen III + 4 CO2 [RHEA:19865]
